Methionine Metabolism in Algoriphagus hitonicola DSM 19315
Subsystem of EMBL GEMs Algoriphagus hitonicola DSM 19315, a genome-scale metabolic model of Algoriphagus hitonicola DSM 19315. It holds 18 reactions and 12 genes.
The model file names no subsystems; reactions are grouped by the subsystem or pathway that their identifiers have in BiGG, VMH, KEGG or MetaCyc, so a group may be only a fragment of its pathway.

1. Homoserine O trans acetylase (HSERTA), EC 2.3.1.31
   Acetyl-CoA + L-Homoserine ⇌ CoA + O Acetyl L homoserine  (cytosol)
   Genes: WP_092789661.1

2. O acetylhomoserine  thiol  lyase (AHSERL2), EC 2.5.1.49
   Hydrogen sulfide + O Acetyl L homoserine → Acetate + H+ + L-Homocysteine  (cytosol)
   Genes: WP_092788502.1 or WP_092789663.1

3. Adenosylhomocysteinase (AHCi), EC 3.3.1.1
   S-Adenosyl-L-homocysteine + H2O ⇌ Adenosine + L-Homocysteine  (cytosol)
   Genes: WP_092788527.1

4. Cystathionine beta synthase (CYSTS), EC 4.2.1.22
   L-Homocysteine + L-Serine → L-Cystathionine + H2O  (cytosol)
   Genes: WP_092794665.1

5. Cystathionine g lyase (CYSTGL), EC 4.4.1.1
   L-Cystathionine + H2O → 2-Oxobutanoate + L-Cysteine + Ammonium  (cytosol)
   Genes: WP_092788502.1

6. Metb1 (METB1), EC 2.5.1.48
   L-Cysteine + O Acetyl L homoserine → Acetate + L-Cystathionine + H+  (cytosol)
   Genes: WP_092788502.1

7. O-succinylhomoserine lyase (L-cysteine) (SHSL1), EC 2.5.1.48
   L-Cysteine + O-Succinyl-L-homoserine → L-Cystathionine + H+ + Succinate  (cytosol)
   Genes: WP_092788502.1 or (WP_092788229.1 and WP_092788502.1)

8. Methionine synthase (METS), EC 2.1.1.13
   5-Methyltetrahydrofolate + L-Homocysteine → H+ + L-Methionine + 5,6,7,8-Tetrahydrofolate  (cytosol)
   Genes: WP_092791222.1

9. Methionine adenosyltransferase (METAT), EC 2.5.1.6
   ATP + H2O + L-Methionine → S-Adenosyl-L-methionine + Phosphate + Diphosphate  (cytosol)
   Genes: WP_092788774.1

10. Cytosine 5 methyltransferase (CYTOM), EC 2.1.1.37
   S-Adenosyl-L-methionine + Cytosine ⇌ S-Adenosyl-L-homocysteine + H+ + 5-Methylcytosine  (cytosol)

11. Methionine oxidation (spontaneous) (METOX1s)
   Hydrogen peroxide + L-Methionine → H2O + L-Methionine Sulfoxide  (cytosol)
   Genes: none (spontaneous)

12. L-methionine-S-oxide reductase (METSOXR1), EC 1.8.4.14
   L-Methionine Sulfoxide + Reduced thioredoxin → H2O + L-Methionine + Oxidized thioredoxin  (cytosol)
   Genes: WP_092789589.1

13. Methionine oxidation 2 (spontaneous) (METOX2s)
   Hydrogen peroxide + L-Methionine → H2O + L-methionine-R-sulfoxide  (cytosol)
   Genes: none (spontaneous)

14. L-methionine-R-sulfoxide reductase (METSOXR2), EC 1.8.4.14
   L-methionine-R-sulfoxide + Reduced thioredoxin → H2O + L-Methionine + Oxidized thioredoxin  (cytosol)
   Genes: WP_092793661.1 or (WP_092788371.1 and WP_092793661.1) or (WP_092792459.1 and WP_092793661.1)

15. METS (METS_1), EC 2.1.1.13
   5-Methyltetrahydrofolate + L-Homocysteine → L-Methionine + 5,6,7,8-Tetrahydrofolate  (cytosol)
   Genes: WP_092791222.1

16. Homoserine O-succinyltransferase (HSST), EC 2.3.1.46
   L-Homoserine + Succinyl-CoA → CoA + O-Succinyl-L-homoserine  (cytosol)

17. O-succinylhomoserine lyase (H2S) (SHSL2r), EC 2.5.1.48
   Hydrogen sulfide + O-Succinyl-L-homoserine → H+ + L-Homocysteine + Succinate  (cytosol)
   Genes: WP_092788502.1

18. O succinylhomoserine lyase  elimination   reversible (SHSL4r), EC 4.2.99.9
   H2O + O-Succinyl-L-homoserine → 2-Oxobutanoate + H+ + Ammonium + Succinate  (cytosol)
   Genes: WP_092788502.1 or (WP_092788229.1 and WP_092788502.1)

Genes: WP_092788527.1, WP_092788502.1, WP_092789663.1, WP_092794665.1, WP_092789661.1, WP_092788774.1, WP_092791222.1, WP_092789589.1, WP_092793661.1, WP_092788371.1, WP_092792459.1, WP_092788229.1